Organism: Planococcus maitriensis. Proteins placed by automatic annotation (unreviewed entries).

Sub-pathway: AMP from ADP
Step 1 of 1: adenylate kinase (EC 2.7.4.3). Genes: adk (DP119_15025, A0A365K057)
  AMP + ATP = 2 ADP [RHEA:12973]

Sub-pathway: AMP from adenine
Step 1 of 1: adenine phosphoribosyltransferase (EC 2.4.2.7). Genes: apt (DP119_07740, A0A365K7M0)
  AMP + diphosphate = 5-phospho-alpha-D-ribose 1-diphosphate + adenine [RHEA:16609]

Pathway: AMP biosynthesis via salvage pathway (purine metabolism) in Planococcus maitriensis.
